EMBL GEMs Pediococcus stilesii DSM 18001: Lipopolysaccharide Biosynthesis / Recycling
Organism: Pediococcus stilesii DSM 18001
14 reactions and 1 gene.
The model file names no subsystems; reactions are grouped by the subsystem or pathway that their identifiers have in BiGG, VMH, KEGG or MetaCyc, so a group may be only a fragment of its pathway.

1. 3-deoxy -D-manno-octulosonic -acid 8-phosphate synthase, EC 2.5.1.55
   D-Arabinose 5-phosphate + H2O + Phosphoenolpyruvate → 3-Deoxy-D-manno-octulosonate 8-phosphate + Phosphate  (cytosol)

2. 3-deoxy-manno-octulosonate-8-phosphatase, EC 3.1.3.45
   H2O + 3-Deoxy-D-manno-octulosonate 8-phosphate → 3-Deoxy-D-manno-2-octulosonate + Phosphate  (cytosol)

3. UDP-N-acetylglucosamine acyltransferase, EC 2.3.1.129
   (R)-3-Hydroxytetradecanoyl-[acyl-carrier protein] + UDP-N-acetyl-D-glucosamine ⇌ Acyl carrier protein + UDP-3-O-(3-hydroxytetradecanoyl)-N-acetylglucosamine  (cytosol)

4. UDP-3-O-acetylglucosamine deacetylase, EC 3.5.1.108
   H2O + UDP-3-O-(3-hydroxytetradecanoyl)-N-acetylglucosamine → Acetate + UDP-3-O-(3-hydroxytetradecanoyl)-D-glucosamine  (cytosol)

5. UDP-3-O-(3-hydroxymyristoyl)glucosamine acyltransferase, EC 2.3.1.191
   (R)-3-Hydroxytetradecanoyl-[acyl-carrier protein] + UDP-3-O-(3-hydroxytetradecanoyl)-D-glucosamine → Acyl carrier protein + H+ + UDP-2,3-bis(3-hydroxytetradecanoyl)glucosamine  (cytosol)

6. Lipid A disaccaride synthase, EC 2.4.1.182
   2,3-Bis(3-hydroxytetradecanoyl)-beta-D-glucosaminyl 1-phosphate + UDP-2,3-bis(3-hydroxytetradecanoyl)glucosamine → H+ + Lipid A Disaccharide + UDP  (cytosol)

7. Tetraacyldisaccharide 4'kinase, EC 2.7.1.130
   ATP + Lipid A Disaccharide → ADP + H+ + 2,3,2'3'-Tetrakis(beta-hydroxymyristoyl)-D-glucosaminyl-1,6-beta-D-glucosamine 1,4'-bisphosphate  (cytosol)

8. 3-deoxy-D-manno-octulosonic acid transferase, EC 2.4.99.12
   CMP-3-deoxy-D-manno-octulosonate + 2,3,2'3'-Tetrakis(beta-hydroxymyristoyl)-D-glucosaminyl-1,6-beta-D-glucosamine 1,4'-bisphosphate → CMP + H+ + KDO-lipid IV(A)  (cytosol)

9. 3-deoxy-D-manno-octulosonic acid transferase, EC 2.4.99.13
   CMP-3-deoxy-D-manno-octulosonate + KDO-lipid IV(A) → CMP + H+ + KDO(2)-lipid IV(A)  (cytosol)

10. Endotoxin Synthesis (palmitoleoyl ACP)
   Cis-hexadec-9-enoyl-[acyl-carrier protein] (n-C16:1) + KDO(2)-lipid IV(A) → Acyl carrier protein + KDO(2)-lipid IV(A) with palmitoleoyl  (cytosol)

11. Endotoxin Synthesis (myristoyl transferase)
   KDO(2)-lipid IV(A) with palmitoleoyl + Myristoyl-ACP (n-C14:0ACP) → Acyl carrier protein + Cold adapted KDO(2)-lipid (A)  (cytosol)

12. Lipid (cold) A transport via ABC system (periplasm)
   ATP [cytosol] + H2O [cytosol] + Cold adapted KDO(2)-lipid (A) [cytosol] → ADP [cytosol] + H+ [cytosol] + Phosphate [cytosol] + Cold adapted KDO(2)-lipid (A) [periplasm]
   Genes: WP_057803382.1

13. Cold lipid A transport via vector (periplasm to extracellular)
   Cold adapted KDO(2)-lipid (A) [periplasm] → Cold adapted KDO(2)-lipid (A) [extracellular space]

14. UDP-sugar hydrolase, EC 3.6.1.54
   H2O + UDP-2,3-bis(3-hydroxytetradecanoyl)glucosamine → 2 H+ + 2,3-Bis(3-hydroxytetradecanoyl)-beta-D-glucosaminyl 1-phosphate + UMP  (cytosol)